Organism: Aquilegia oxysepala
Source: MapMan bin assignment (PLAZA 5.0)

Genes assigned to this bin (1):
- Aqoxy2G00465

MapMan bin: Protein homeostasis > ubiquitin-proteasome system > ubiquitin-fold protein conjugation > Cullin-based ubiquitylation complexes > CUL4-DDB1 E3 ubiquitin ligase complexes > COP10-DET1 module > E2 conjugating enzyme variant component COP10
Identifier: 19.2.2.8.3.3.1
Parent bin: Protein homeostasis > ubiquitin-proteasome system > ubiquitin-fold protein conjugation > Cullin-based ubiquitylation complexes > CUL4-DDB1 E3 ubiquitin ligase complexes > COP10-DET1 module
